A KEGG organism pathway
Organism: Ostreococcus lucimarinus (Eukaryotes > Plants > Green algae > Mamiellophyceae)
Projected from a reference pathway through KEGG orthologs, so not all of it need apply to this organism.

## Reaction sequence 1
1) Sphingosine => Sphingosine 1-phosphate. Sphingosine + ATP <=> Sphingosine 1-phosphate + ADP (R01926, EC 2.7.1.91). Catalysed by sphingosine kinase: OSTLU_17414.
2) Sphingosine 1-phosphate => Ethanolamine phosphate. Sphingosine 1-phosphate <=> Ethanolamine phosphate + Hexadecenal (R06516, EC 4.1.2.27). Catalysed by sphinganine-1-phosphate aldolase: sgpL (OSTLU_119543).

## Further reactions
* Palmitoyl-CoA => 3-Dehydrosphinganine. Palmitoyl-CoA + L-Serine <=> 3-Dehydrosphinganine + CoA + CO2 (R01281, EC 2.3.1.50). Catalysed by serine palmitoyltransferase: OSTLU_40144, OSTLU_40179.
* Sphinganine => Sphinganine 1-phosphate. ATP + Sphinganine <=> ADP + Sphinganine 1-phosphate (R02976, EC 2.7.1.91). Catalysed by sphingosine kinase: OSTLU_17414.
* Sphinganine 1-phosphate => Ethanolamine phosphate. Sphinganine 1-phosphate <=> Ethanolamine phosphate + Hexadecanal (R02464, EC 4.1.2.27). Catalysed by sphinganine-1-phosphate aldolase: sgpL.
* Lactosylceramide => Glucosylceramide. Lactosylceramide + H2O <=> Glucosylceramide + D-Galactose (R03355, EC 3.2.1.23). Catalysed by beta-galactosidase: lacZ (OSTLU_119488).

This pathway is Sphingolipid metabolism - Ostreococcus lucimarinus.
KEGG pathway olu00600
Class: Metabolism > Lipid metabolism

## Modules complete in this genome
* Sphingosine degradation (M00100)
